# Ribosome - Wallemia mellicola
KEGG pathway wse03010
Organism: Wallemia mellicola (Eukaryotes > Fungi > Basidiomycetes > Wallemiomycetes)
The steps and any description are KEGG's general ones. This genome's genes are matched to them by orthology.
Only part of this genome's gene assignments is listed here.
Class: Genetic Information Processing > Translation

[Genes]
WALSEDRAFT_59956: ribosomal protein L1 [K02863]
WALSEDRAFT_67831: hypothetical protein [K02864]
WALSEDRAFT_18424: ribosomal protein L1 [K02865]
WALSEDRAFT_34171: ribosomal protein L1 [K02865]
WALSEDRAFT_51828: 60S ribosomal protein L10 [K02866]
WALSEDRAFT_54721: putative mitochondrial ribosomal protein L11 [K02867]
WALSEDRAFT_34068: 60S ribosomal protein L11 [K02868]
WALSEDRAFT_49777: hypothetical protein [K02870]
WALSEDRAFT_36506: ribosomal protein L13 [K02871]
WALSEDRAFT_33621: ribosomal protein L13A [K02872]
WALSEDRAFT_33009: ribosomal protein L13e [K02873]
WALSEDRAFT_27328: ribosomal protein [K02875]
WALSEDRAFT_61054: ribosomal protein L15 [K02876]
WALSEDRAFT_67947: structural constituent of ribosome [K02877]
WALSEDRAFT_60107: hypothetical protein [K02879]
WALSEDRAFT_33244: hypothetical protein [K02880]
WALSEDRAFT_51990: ribosomal L18ae protein family [K02882]
WALSEDRAFT_20081: hypothetical protein [K02883]
WALSEDRAFT_66546: hypothetical protein [K02884]
WALSEDRAFT_19686: hypothetical protein [K02885]
WALSEDRAFT_60859: ribosomal protein L2 [K02886]
WALSEDRAFT_57322: hypothetical protein [K02888]
WALSEDRAFT_52416: hypothetical protein [K02889]
WALSEDRAFT_31905: ribosomal protein L22 [K02890]
WALSEDRAFT_43500: ribosomal protein L22e [K02891]
WALSEDRAFT_9562: hypothetical protein [K02892]
WALSEDRAFT_21308: hypothetical protein [K02893]
WALSEDRAFT_32419: ribosomal protein L14b\/L23e [K02894]
WALSEDRAFT_50770: ribosomal protein-like protein L24 [K02896]
WALSEDRAFT_61539: hypothetical protein [K02896]
WALSEDRAFT_29529: ribosomal protein L24 [K02898]
WALSEDRAFT_59756: hypothetical protein [K02899]
WALSEDRAFT_31278: hypothetical protein [K02900]
WALSEDRAFT_30189: hypothetical protein [K02901]
WALSEDRAFT_59191: hypothetical protein [K02902]
WALSEDRAFT_46913: hypothetical protein [K02903]
WALSEDRAFT_32437: hypothetical protein [K02905]
WALSEDRAFT_50835: translation protein [K02906]
WALSEDRAFT_60376: hypothetical protein [K02907]
WALSEDRAFT_59192: 60S ribosomal protein L30-2 [K02908]
WALSEDRAFT_32533: ribosomal protein L31e [K02910]
WALSEDRAFT_67313: hypothetical protein [K02911]
WALSEDRAFT_34169: 60S ribosomal protein L32 [K02912]
WALSEDRAFT_15805: hypothetical protein [K02913]
WALSEDRAFT_16194: 60S ribosomal protein L34 [K02915]
WALSEDRAFT_30811: 60S ribosomal protein L33-A-like protein [K02917]
WALSEDRAFT_45105: ribosomal protein L35 [K02918]
WALSEDRAFT_68307: hypothetical protein [K02919]
WALSEDRAFT_61283: 60S ribosomal protein L36-B [K02920]
WALSEDRAFT_61279: ribosomal protein L37ae [K02921]
WALSEDRAFT_36399: putative 60S ribosomal protein RPL37 [K02922]
WALSEDRAFT_61676: ribosomal protein L38e [K02923]
WALSEDRAFT_70391: hypothetical protein [K02924]
WALSEDRAFT_30742: 60S ribosomal protein L3 [K02925]
WALSEDRAFT_61123: ribosomal protein L4 [K02926]
WALSEDRAFT_17525: ubiquitin-domain-containing protein [K02927]
WALSEDRAFT_62775: 60S ribosomal protein L44 [K02929]
WALSEDRAFT_30494: hypothetical protein [K02930]
WALSEDRAFT_39839: ribosomal protein L5 [K02931]
WALSEDRAFT_29338: hypothetical protein [K02932]
WALSEDRAFT_55207: 50S ribosomal protein L6 [K02933]
WALSEDRAFT_32227: structural constituent of ribosome [K02934]
WALSEDRAFT_70302: ClpS-like protein [K02935]
WALSEDRAFT_46472: L30e-like protein [K02936]
WALSEDRAFT_62798: 60S ribosomal protein L7 [K02937]
WALSEDRAFT_66394: hypothetical protein [K02938]
WALSEDRAFT_58992: hypothetical protein [K02939]
WALSEDRAFT_21031: 60S ribosomal protein L9 [K02940]
WALSEDRAFT_21788: ribosomal protein P0 [K02941]
WALSEDRAFT_50388: ribosomal protein 60S [K02942]
WALSEDRAFT_41340: ribosomal protein 60S [K02943]
WALSEDRAFT_68593: ribosomal protein S10 [K02946]
WALSEDRAFT_31319: 40S ribosomal protein [K02947]
WALSEDRAFT_34088: hypothetical protein [K02949]
WALSEDRAFT_62160: ribosomal protein S12 [K02950]
WALSEDRAFT_60645: L30e-like protein [K02951]
WALSEDRAFT_28427: ribosomal protein S13 [K02952]
WALSEDRAFT_32529: hypothetical protein [K02953]
WALSEDRAFT_46626: hypothetical protein [K02954]
WALSEDRAFT_33587: ribosomal protein S11 [K02955]
WALSEDRAFT_54428: hypothetical protein [K02956]
WALSEDRAFT_30970: ribosomal protein S8 [K02957]
WALSEDRAFT_34059: 40S ribosomal protein S15 [K02958]
WALSEDRAFT_37328: ribosomal protein S16 [K02959]
WALSEDRAFT_27302: 40S ribosomal protein S16 [K02960]
WALSEDRAFT_26951: ribosomal protein 51 of the small subunit [K02962]
WALSEDRAFT_65698: hypothetical protein [K02963]
WALSEDRAFT_48276: ribosomal protein S13 [K02964]
WALSEDRAFT_34289: ribosomal protein S19 [K02966]
WALSEDRAFT_61611: ribosomal protein S2 [K02967]
WALSEDRAFT_60360: 40S ribosomal protein S20 [K02969]
WALSEDRAFT_31809: ribosomal protein S21e [K02971]
WALSEDRAFT_51480: ribosomal protein S12\/S23 [K02973]
WALSEDRAFT_29232: hypothetical protein [K02974]
WALSEDRAFT_56786: ribosomal protein S25 [K02975]
WALSEDRAFT_50369: ribosomal protein S26e [K02976]
WALSEDRAFT_33754: ubiquitin\/40s ribosomal protein S27a fusion [K02977]
WALSEDRAFT_47588: 40S ribosomal protein S27 [K02978]
WALSEDRAFT_52248: 40S ribosomal protein S28 [K02979]
WALSEDRAFT_37091: 40S ribosomal protein S29 [K02980]
WALSEDRAFT_61866: 40S ribosomal protein S2 [K02981]
WALSEDRAFT_66587: ribosomal protein S30 [K02983]
WALSEDRAFT_18301: 40S ribosomal protein S1 [K02984]
WALSEDRAFT_33619: 40S ribosomal protein S3 [K02985]
WALSEDRAFT_60113: alpha-L RNA-binding motif-containing protein [K02986]
WALSEDRAFT_14499: 40S ribosomal protein S4 [K02987]
WALSEDRAFT_18962: ribosomal protein S5 domain 2-like protein [K02988]
WALSEDRAFT_52070: 40S ribosomal protein S5-1 [K02989]
WALSEDRAFT_37125: hypothetical protein [K02990]
WALSEDRAFT_64238: 40S ribosomal protein S6 [K02991]
WALSEDRAFT_44740: ribosomal protein S7 [K02992]
WALSEDRAFT_32423: 40S ribosomal protein S7 [K02993]
WALSEDRAFT_35956: ribosomal protein S8 [K02994]
WALSEDRAFT_63873: ribosomal protein S8e [K02995]
WALSEDRAFT_20801: ribosomal protein S5 domain 2-like protein [K02996]
WALSEDRAFT_19450: 40S ribosomal protein S9 [K02997]
WALSEDRAFT_15285: ribosomal protein S2 [K02998]
WALSEDRAFT_12424: hypothetical protein [K15033; EC 3.1.1.29]
WALSEDRAFT_7832: hypothetical protein [K17402]
WALSEDRAFT_56116: hypothetical protein [K17408]
WALSEDRAFT_60166: hypothetical protein [K17413]
WALSEDRAFT_60015: hypothetical protein [K17415]
WALSEDRAFT_68228: hypothetical protein [K17417]
WALSEDRAFT_39471: hypothetical protein [K17421]
WALSEDRAFT_60503: hypothetical protein [K17422]
WALSEDRAFT_60036: hypothetical protein [K17424]
WALSEDRAFT_70722: ribonuclease III [K17425; EC 3.1.26.-]
WALSEDRAFT_59670: hypothetical protein [K17427]
WALSEDRAFT_59979: MRP-L47-domain-containing protein [K17428]
WALSEDRAFT_68231: hypothetical protein [K17430]
WALSEDRAFT_43481: hypothetical protein [K17435]
WALSEDRAFT_61801: hypothetical protein [K17438]
WALSEDRAFT_59389: PEBP-like protein [K17439]
WALSEDRAFT_48003: hypothetical protein [K27290]
